Phospholipid biosynthesis in Floricoccus penangensis ML061-4

Genome GCF_023704295.1 (Bacilli); 5 of 8 orthologous groups present.

- PlsC, 1-acyl-sn-glycerol-3-phosphate acyltransferase (COG0204; EC 2.3.1.51): KIW23_RS09990 (WP_251314815.1, 208 aa)
  a 1-acyl-sn-glycero-3-phosphate + an acyl-CoA = a 1,2-diacyl-sn-glycero-3-phosphate + CoA
- CdsA, CDP-diglyceride synthetase (COG0575; EC 2.7.7.41): KIW23_RS00965 (WP_070787601.1, 264 aa)
  a 1,2-diacyl-sn-glycero-3-phosphate + CTP + H(+) = a CDP-1,2-diacyl-sn-glycerol + diphosphate
- Cls, Phosphatidylserine/phosphatidylglycerophosphate/cardiolipin synthase (COG1502; EC 2.7.8.8): KIW23_RS00380 (WP_070786923.1, 483 aa)
  a CDP-1,2-diacyl-sn-glycerol + L-serine = a 1,2-diacyl-sn-glycero-3-phospho-L-serine + CMP + H(+)
- PgsA, Phosphatidylglycerophosphate synthase (COG0558; EC 2.7.8.5): KIW23_RS09645 (WP_070787529.1, 183 aa)
  a CDP-1,2-diacyl-sn-glycerol + sn-glycerol 3-phosphate = a 1,2-diacyl-sn-glycero-3-phospho-(1'-sn-glycero-3'-phosphate) + CMP + H(+)
- PgpB, Membrane-associated phospholipid phosphatase (COG0671; EC 3.1.3.27): KIW23_RS00765 (WP_251315001.1, 217 aa)
  a 1,2-diacyl-sn-glycero-3-phospho-(1'-sn-glycero-3'-phosphate) + H2O = a 1,2-diacyl-sn-glycero-3-phospho-(1'-sn-glycerol) + phosphate
Not found in this genome: PlsB (COG2937), Psd (COG0688), PgpA (COG1267)
